# Phosphotransferase system (PTS) - Shewanella dokdonensis
KEGG pathway sdk02060
Organism: Shewanella dokdonensis (Prokaryotes > Bacteria > other Gammaproteobacteria > Shewanella)
The steps and any description are KEGG's general ones. This genome's genes are matched to them by orthology.
Class: Environmental Information Processing > Membrane transport

The phosphoenolpyruvate (PEP)-dependent phosphotransferase system (PTS) is a major mechanism used by bacteria for uptake of carbohydrates, particularly hexoses, hexitols, and disaccharides, where the source of energy is from PEP. The PTS consists of two general components, enzyme I (EI) and histidine phosphocarrier protein (HPr), and of membrane-bound sugar specific permeases (enzymes II). Each enzyme II (EII) complex consists of one or two hydrophobic integral membrane domains (domains C and D) and two hydrophilic domains (domains A and B). EII complexes may exist as distinct proteins or as a single multidomain protein. The PTS catalyzes the uptake of carbohydrates and their conversion into their respective phosphoesters during transport. There are four successive phosphoryl transfers in the PTS. Initial autophosphorylation of EI, using PEP as a substrate, is followed by transfer of the phosphoryl group from EI to HPr. EIIA catalyzes the self-phosphoryl transfer from HPr after which the phosphoryl group is transferred to histidine or cysteine residues of EIIB. The sugar is transported through the membrane-bound EIIC and is phosphorylated by the appropriate sugar-specific EIIB.

## Interactions and regulation (reference wiring, genes placed by orthology)
- Key: -> activation, -| inhibition, => induced expression, =| repressed expression, --- binding, -+- dissociation, ..> indirect effect, -/- lost interaction, ... state change.
- ptsP -> KHX94_17850 [ptsH] (phosphorylation)
- KHX94_17850 [ptsH] -> crr (phosphorylation)
- crr is linked to D-Glucose 6-phosphate (relation type not given)
- crr is linked to Maltose 6'-phosphate/D-Glucose 6-phosphate (relation type not given)
- crr is linked to Arbutin 6-phosphate/Salicin 6-phosphate/6-Phospho-beta-D-glucosyl-(1,4)-D-glucose (relation type not given)
- crr is linked to N-Acetylmuramic acid 6-phosphate (relation type not given)
- crr is linked to alpha,alpha'-Trehalose 6-phosphate (relation type not given)
- D-Glucose is linked to crr (relation type not given)
- Maltose/D-Glucose is linked to crr (relation type not given)
- Arbutin/Salicin/Cellobiose is linked to crr (relation type not given)
- alpha,alpha-Trehalose is linked to crr (relation type not given)
- N-Acetylmuramate is linked to crr (relation type not given)

## Genes
- ptsP (KHX94_17845): phosphoenolpyruvate--protein phosphotransferase [K08483; EC 2.7.3.9]
- KHX94_17850: HPr family phosphocarrier protein [K02784]
- crr (KHX94_17840): PTS glucose transporter subunit IIA [K02777; EC 2.7.1.-]
- ptsP (KHX94_15065): phosphoenolpyruvate--protein phosphotransferase [K08484; EC 2.7.3.9]
